Lysine metabolism in Pedobacter oryzae DSM 19973
Subsystem of EMBL GEMs Pedobacter oryzae DSM 19973, a genome-scale metabolic model of Pedobacter oryzae DSM 19973. It holds 16 reactions and 8 genes.
The model file names no subsystems; reactions are grouped by the subsystem or pathway that their identifiers have in BiGG, VMH, KEGG or MetaCyc, so a group may be only a fragment of its pathway.

- L-Lysine + O2 -> CO2 + H+ + H2O + 5-Aminopentanamide in the cytosol. Lysine oxygenase (EC 1.13.12.2), no gene assigned.
- H2O + 5-Aminopentanamide -> 5-Aminopentanoate + Ammonia in the cytosol. APENTAMAH (EC 3.5.1.30), encoded by WP_026898404.1.
- 2-Oxoglutarate + 5-Aminopentanoate <-> L-Glutamate + 5-Oxopentanoate in the cytosol. 5-aminopentanoate:2-oxoglutarate aminotransferase (EC 2.6.1.48), no gene assigned.
- L-Glutamate + 2 Oxoadipate <-> 2-Oxoglutarate + L 2 Aminoadipate in the cytosol. 2 aminoadipate transaminase (EC 2.6.1.39), no gene assigned.
- H2O + Nicotinamide adenine dinucleotide + 5-Oxopentanoate -> 2 H+ + Nicotinamide adenine dinucleotide - reduced + Glutarate in the cytosol. Glutarate-semialdehyde:NAD+ oxidoreductase (EC 1.2.1.20), encoded by WP_026898063.1 or WP_026899392.1.
- ATP + Coenzyme A + Glutarate -> ADP + Phosphate + Glutaryl-CoA in the cytosol. Glutaryl-CoA synthetase (EC 6.2.1.6), encoded by WP_026897941.1.
- Flavin adenine dinucleotide oxidized + H+ + Glutaryl-CoA -> Crotonoyl-CoA + CO2 + Flavin adenine dinucleotide reduced in the cytosol. Glutaryl-CoA dehydrogenase (citosol) (EC 1.3.99.7), encoded by WP_051189659.1.
- L-Lysine <-> D-Lysine in the cytosol. Lysine racemase (EC 5.1.1.9), no gene assigned.
- Pyruvate + D-Lysine <-> D-Alanine + 6-Amino-2-oxohexanoate in the cytosol. D Lysinepyruvate aminotransferase, no gene assigned.
- 6-Amino-2-oxohexanoate <-> H2O + Delta1-Piperideine-2-carboxylate in the cytosol. PPD2CSPp spontaneous cyclization reaction, no gene assigned.
- H+ + Nicotinamide adenine dinucleotide phosphate - reduced + Delta1-Piperideine-2-carboxylate -> Nicotinamide adenine dinucleotide phosphate + L-Pipecolate in the cytosol. L PipecolateNADP 2 oxidoreductase (EC 1.5.1.21), no gene assigned.
- O2 + L-Pipecolate -> H+ + Hydrogen peroxide + 2,3,4,5-Tetrahydropyridine-2-carboxylate in the cytosol. L Pipecolateoxygen 1 6 oxidoreductase (EC 1.5.3.7), no gene assigned.
- H+ + H2O + 2,3,4,5-Tetrahydropyridine-2-carboxylate <-> L 2 Aminoadipate 6 semialdehyde in the cytosol. AAPSAS (EC 1.2.1.31, 1.4.1.18), no gene assigned.
- H2O + Nicotinamide adenine dinucleotide + L 2 Aminoadipate 6 semialdehyde -> 2 H+ + Nicotinamide adenine dinucleotide - reduced + L 2 Aminoadipate in the cytosol. L-aminoadipate-semialdehyde dehydrogenase (NADH) (EC 1.2.1.31), encoded by WP_026897193.1.
- H+ + 2 Oxoadipate + Lipoamide -> CO2 + S-Glutaryldihydrolipoamide in the cytosol. 2 Oxoadipatelipoamde 2 oxidoreductase decarboxylating and acceptor succinylating (EC 1.2.4.2), encoded by WP_026897834.1.
- Coenzyme A + S-Glutaryldihydrolipoamide -> Dihydrolipoamide + Glutaryl-CoA in the cytosol. Glutaryl CoAdihydrolipoamide S succinyltransferase (EC 2.3.1.61), encoded by WP_026897833.1.

Genes: WP_026897193.1, WP_026898404.1, WP_026897941.1, WP_026897833.1, WP_051189659.1, WP_026897834.1, WP_026898063.1, WP_026899392.1